Glyoxylate cycle in Candidatus Accumulibacter aalborgensis

Class: Carbohydrate metabolism. Proteins placed by automatic annotation (unreviewed entries).

Sub-pathway: (S)-malate from isocitrate
Step 2 of 2: malate synthase (EC 2.3.3.9). Genes: aceB (ACCAA_670080, A0A1A8XVY1)
  glyoxylate + acetyl-CoA + H2O = (S)-malate + CoA + H(+) [RHEA:18181]
